Pathway: Phenylalanine metabolism - Vicia villosa (hairy vetch)
KEGG pathway vvo00360
Organism: Vicia villosa (hairy vetch) (Eukaryotes > Plants > Eudicots > Pea family)
Projected from a reference pathway through KEGG orthologs, so not all of it need apply to this organism.
Class: Metabolism > Amino acid metabolism

## Reactions
  5-Carboxy-2-pentenoyl-CoA => (3S)-3-Hydroxyadipyl-CoA. 5-Carboxy-2-pentenoyl-CoA + H2O <=> (3S)-3-Hydroxyadipyl-CoA (R06942, EC 4.2.1.17). Catalysed by enoyl-CoA hydratase: 131630891, 131660832.
  (3S)-3-Hydroxyadipyl-CoA => 3-Oxoadipyl-CoA. (3S)-3-Hydroxyadipyl-CoA + NAD+ <=> 3-Oxoadipyl-CoA + NADH + H+ (R06941, EC 1.1.1.157). Catalysed by 3-hydroxybutyryl-CoA dehydrogenase: 131620356.
  Phenylpyruvate <=> L-Phenylalanine. L-Phenylalanine + 2-Oxoglutarate <=> Phenylpyruvate + L-Glutamate (R00694, EC 2.6.1.1, 2.6.1.5, 2.6.1.9). Catalysed by aspartate aminotransferase, chloroplastic: 131596293, 131596296; tyrosine aminotransferase: 131620352; histidinol-phosphate aminotransferase: 131653003; aspartate aminotransferase, cytoplasmic: 131660022, 131660041; aspartate aminotransferase, mitochondrial: 131602378; bifunctional aspartate aminotransferase and glutamate/aspartate-prephenate aminotransferase: 131607796, 131641736.
  Phenylpyruvate => 2-Hydroxyphenylacetate. Phenylpyruvate + Oxygen <=> 2-Hydroxyphenylacetate + CO2 (R01372, EC 1.13.11.27). Catalysed by 4-hydroxyphenylpyruvate dioxygenase: 131615857.
  2-Phenylacetamide => Phenylacetic acid. 2-Phenylacetamide + H2O <=> Phenylacetic acid + Ammonia (R02540, EC 3.5.1.4). Catalysed by amidase: 131597666, 131603460, 131603474, 131607937, 131633912, 131641169, 131642450, 131647583.
  L-Phenylalanine => trans-Cinnamate. L-Phenylalanine <=> trans-Cinnamate + Ammonia (R00697, EC 4.3.1.24). Catalysed by phenylalanine ammonia-lyase: 131598457, 131610247, 131610248, 131610251, 131610252, 131610845, 131610846, 131610847, 131610848, 131615625, 131643745, 131644608.
  Phenethylamine <=> Phenylacetaldehyde. Phenethylamine + Oxygen + H2O <=> Phenylacetaldehyde + Ammonia + Hydrogen peroxide (R02613, EC 1.4.3.21). Catalysed by primary-amine oxidase: 131611644, 131632469, 131640074, 131640515, 131640517, 131643462, 131661667.
